Path2Models BMID000000141088: Nitrogen metabolism
Organism: Caenorhabditis briggsae
6 reactions and 11 genes.
The model assigns no subsystems; reactions are grouped by the KEGG pathway of their KEGG reaction, so a group may be only a fragment of its pathway. Arrows are two-way because the pipeline did not curate directions.

1. L-Glutamate:ammonia ligase (ADP-forming), EC 6.3.1.2
   H(+) + L-glutamine zwitterion + ADP + phosphate ⇌ NH4(+) + ATP + L-glutamate  (intracellular)
   Genes: CBG13820 or CBG14820 or CBG19879 or CBG20640 or CBG20737 or CBG04264 or CBG13355 or CBG23724

2. L-Glutamate:NADP+ oxidoreductase (transaminating), EC 1.4.1.13
   H(+) + 2-oxoglutarate + L-glutamine zwitterion + NADPH ⇌ NADP(+) + 2 L-glutamate  (intracellular)
   Genes: CBG01975 or CBG06199

3. L-glutamate:NAD+ oxidoreductase (transaminating), EC 1.4.1.14
   H(+) + NADH(2-) + 2-oxoglutarate + L-glutamine zwitterion ⇌ NAD(+) + 2 L-glutamate  (intracellular)
   Genes: CBG01975 or CBG06199

4. L-glutamate:NAD+ oxidoreductase (deaminating), EC 1.4.1.2, 1.4.1.3, 1.4.1.4
   H2O + NAD(+) + L-glutamate ⇌ H(+) + NADH(2-) + NH4(+) + 2-oxoglutarate  (intracellular)
   Genes: CBG06199 or CBG01975

5. L-Glutamate:NADP+ oxidoreductase (deaminating), EC 1.4.1.13, 1.4.1.2, 1.4.1.3, 1.4.1.4
   H2O + NADP(+) + L-glutamate ⇌ H(+) + NH4(+) + 2-oxoglutarate + NADPH  (intracellular)
   Genes: CBG06199 or CBG01975

6. Nitrile aminohydrolase, EC 3.5.5.1, 3.5.5.2, 3.5.5.5, 3.5.5.7
   2 H2O + a nitrile ⇌ NH4(+) + fatty acid anion  (intracellular)
   Genes: CBG03597

Genes: CBG01975, CBG06199, CBG13820, CBG14820, CBG19879, CBG20640, CBG20737, CBG04264, CBG13355, CBG23724, CBG03597